EIF5A hypusination in Natrinema saccharevitans

Class: Protein modification. Proteins placed by automatic annotation (unreviewed entries).

Member: deoxyhypusine synthase (EC 2.5.1.46). Genes: dys (A6E15_12270, A0A1S8AXZ5)
  [eIF5A protein]-L-lysine + spermidine = [eIF5A protein]-deoxyhypusine + propane-1,3-diamine [RHEA:33299]
